Alanine and Aspartate Metabolism in Syntrophobacter fumaroxidans MPOB
Subsystem of EMBL GEMs Syntrophobacter fumaroxidans MPOB, a genome-scale metabolic model of Syntrophobacter fumaroxidans MPOB. It holds 6 reactions and 14 genes.
The model file names no subsystems; reactions are grouped by the subsystem or pathway that their identifiers have in BiGG, VMH, KEGG or MetaCyc, so a group may be only a fragment of its pathway.

- L-Alanine <-> D-Alanine in the cytosol. Alanine racemase (EC 5.1.1.1), encoded by WP_083763925.1.
- 2-Oxoglutarate + L-Alanine <-> L-Glutamate + Pyruvate in the cytosol. L-alanine transaminase (EC 2.6.1.2), encoded by WP_011698082.1 or WP_011700683.1 or WP_011700832.1.
- 2-Oxoglutarate + L-Aspartate <-> L-Glutamate + Oxaloacetate in the cytosol. Aspartate transaminase (EC 2.6.1.1), encoded by WP_011696930.1 or WP_011698035.1 or WP_011698522.1 or WP_011699737.1 or WP_011700365.1.
- 4-Phospho-L-aspartate + H+ + Nicotinamide adenine dinucleotide phosphate - reduced -> L-Aspartate 4-semialdehyde + Nicotinamide adenine dinucleotide phosphate + Phosphate in the cytosol. Aspartate semialdehyde dehydrogenase  irreversible (EC 1.2.1.11), no gene assigned.
- L-Aspartate + ATP + L-Glutamine + H2O -> AMP + L-Asparagine + L-Glutamate + H+ + Diphosphate in the cytosol. Asparagine synthase (glutamine-hydrolysing) (EC 6.3.5.4), encoded by WP_011697832.1.
- L-Aspartate -> Fumarate + Ammonium in the cytosol. L-aspartase (EC 4.3.1.1), encoded by WP_011697461.1 or WP_011698954.1 or WP_011699286.1 or WP_041442234.1.